One subsystem of EMBL GEMs Sulfurihydrogenibium azorense Az Fu1, a genome-scale metabolic model of Sulfurihydrogenibium azorense Az Fu1: 12 reactions and 7 genes.
The model file names no subsystems; reactions are grouped by the subsystem or pathway that their identifiers have in BiGG, VMH, KEGG or MetaCyc, so a group may be only a fragment of its pathway.

reaction | equation | compartment | EC | gene rule | PMID
Formate-tetrahydrofolate ligase | ATP + Formate + 5,6,7,8-Tetrahydrofolate → 10-Formyltetrahydrofolate + ADP + Phosphate | cytosol | 6.3.4.3 | WP_012674098.1 | -
Methenyltetrahydrofolate cyclohydrolase | H2O + 5,10-Methenyltetrahydrofolate ⇌ 10-Formyltetrahydrofolate + H+ | cytosol | 3.5.4.9 | WP_012674098.1 | -
Glycolaldehyde dehydrogenase | Glycolaldehyde + H2O + NAD+ → Glycolate + 2 H+ + NADH | cytosol | 1.2.1.21 | WP_012674904.1 | -
2-amino-4-hydroxy-6-hydroxymethyldihydropteridine diphosphokinase | ATP + 2 Amino 4 hydroxy 6 hydroxymethyl 7 8 dihydropteridine → AMP + H+ + 2 Amino 4 hydroxy 6 hydroxymethyl 7 8 dihydropteridine diphosphate | cytosol | - | WP_012674813.1 | -
Dihydropteroate synthase | 4-Aminobenzoate + 2 Amino 4 hydroxy 6 hydroxymethyl 7 8 dihydropteridine diphosphate → Dihydropteroate + Diphosphate | cytosol | 2.5.1.15 | WP_012674948.1 | -
Methylenetetrahydrofolate dehydrogenase (NADP) | 5,10-Methylenetetrahydrofolate + NADP+ ⇌ 5,10-Methenyltetrahydrofolate + NADPH | cytosol | 1.5.1.5 | WP_012674098.1 | -
Tetrahydrofolate aminomethyltransferase | H2O + 5,10-Methenyltetrahydrofolate → 5-Formyltetrahydrofolate + H+ | cytosol | 2.1.2.10 | WP_012674099.1 | -
5 formethyltetrahydrofolate cyclo ligase | 5-Formyltetrahydrofolate + ATP → ADP + 5,10-Methenyltetrahydrofolate + Phosphate | cytosol | 6.3.3.2 | WP_012674152.1 | -
Methylenetetrahydrofolate dehydrogenase  NAD | 5,10-Methylenetetrahydrofolate + NAD+ → 5,10-Methenyltetrahydrofolate + NADH | cytosol | 1.5.1.15 | WP_012674098.1 | -
5,10-methylenetetrahydrofolate reductase (NADH) | 2 H+ + 5,10-Methylenetetrahydrofolate + NADH → 5-Methyltetrahydrofolate + NAD+ | cytosol | 1.5.1.20 | WP_012674867.1 | -
5,10-methylenetetrahydrofolate reductase (NADH) | H+ + 5,10-Methylenetetrahydrofolate + NADH → 5-Methyltetrahydrofolate + NAD+ | cytosol | 1.5.1.20 | WP_012674867.1 | -
5 10 methylenetetrahydrofolatereductase  NADPH | 2 H+ + 5,10-Methylenetetrahydrofolate + NADPH → 5-Methyltetrahydrofolate + NADP+ | cytosol | 1.5.1.20 | WP_012674867.1 | -

Subsystem: Folate Metabolism